Urate degradation in Fusarium pseudocircinatum

Class: Purine metabolism. Proteins placed by automatic annotation (unreviewed entries).

Sub-pathway: (S)-allantoin from urate
Step 1 of 3: factor independent urate hydroxylase (EC 1.7.3.3). Genes: FPCIR_7612 (A0A8H5L8Q7)
  urate + O2 + H2O = 5-hydroxyisourate + H2O2 [RHEA:21368]
